Virion - Herpesvirus - Silurus meridionalis (southern catfish)
KEGG pathway smeo03266
Organism: Silurus meridionalis (southern catfish) (Eukaryotes > Animals > Fishes > Siluriformes)
Derived from the reference map by orthology, which does not show that the pathway is active here.
Class: Genetic Information Processing > Information processing in viruses

## Genes
ide (124399439): insulin-degrading enzyme isoform X1 [K01408; EC 3.4.24.56]
124399432: tumor necrosis factor receptor superfamily member 14-like isoform X1 [K05152]
124400263: tumor necrosis factor receptor superfamily member 14-like [K05152]
nectin1b (124395548): poliovirus receptor-related protein 1 [K06081]
nectin1a (124398285): poliovirus receptor-related protein 1 [K06081]
itga5 (124398618): integrin alpha-5 [K06484]
itgb3b (124389060): LOW QUALITY PROTEIN: integrin beta-3b [K06493]
itgb3a (124396794): integrin beta-3a [K06493]
si:ch73-22o12.1 (124383969): poliovirus receptor-related protein 2 [K06531]
igf2r (124377061): insulin-like growth factor 2 receptor [K06564]
